Organism: Pelagibacterium halotolerans B2. Proteins placed by automatic annotation (unreviewed entries).

Sub-pathway: CDP-diacylglycerol from sn-glycerol 3-phosphate
Step 3 of 3: phosphatidate cytidylyltransferase (EC 2.7.7.41). Genes: KKY_1341 (G4R8U6)
  a 1,2-diacyl-sn-glycero-3-phosphate + CTP + H(+) = a CDP-1,2-diacyl-sn-glycerol + diphosphate [RHEA:16229]

Pathway: CDP-diacylglycerol biosynthesis (phospholipid metabolism) in Pelagibacterium halotolerans B2.
